Riboflavin biosynthesis in Candidatus Ichthyocystis hellenicum

Class: Cofactor biosynthesis. Proteins placed by automatic annotation (unreviewed entries).

Sub-pathway: 2-hydroxy-3-oxobutyl phosphate from D-ribulose 5-phosphate
Step 1 of 1: 3,4-dihydroxy-2-butanone-4-phosphate synthase (EC 4.1.99.12). Genes: ribBA (Ark11_0534, A0A0S4M0P5)
  D-ribulose 5-phosphate = (2S)-2-hydroxy-3-oxobutyl phosphate + formate + H(+) [RHEA:18457]

Sub-pathway: 5-amino-6-(D-ribitylamino)uracil from GTP
Step 2 of 4: diaminohydroxyphosphoribosylaminopyrimidine deaminase (EC 3.5.4.26); 5-amino-6-(5-phosphoribosylamino)uracil reductase (EC 1.1.1.193). Genes: ribD (Ark11_0184, A0A0S4M2D3)
  2,5-diamino-6-hydroxy-4-(5-phosphoribosylamino)-pyrimidine + H2O + H(+) = 5-amino-6-(5-phospho-D-ribosylamino)uracil + NH4(+) [RHEA:21868]
  5-amino-6-(5-phospho-D-ribitylamino)uracil + NADP(+) = 5-amino-6-(5-phospho-D-ribosylamino)uracil + NADPH + H(+) [RHEA:17845]

Sub-pathway: riboflavin from 2-hydroxy-3-oxobutyl phosphate and 5-amino-6-(D-ribitylamino)uracil
Step 1 of 2: 6,7-dimethyl-8-ribityllumazine synthase (EC 2.5.1.78). Genes: ribH (Ark11_0535, A0A0S4M7L0)
  (2S)-2-hydroxy-3-oxobutyl phosphate + 5-amino-6-(D-ribitylamino)uracil = 6,7-dimethyl-8-(1-D-ribityl)lumazine + phosphate + 2 H2O + H(+) [RHEA:26152]
